A KEGG organism pathway
Organism: Oceanirhabdus sp. W0125-5 (Prokaryotes > Bacteria > Clostridia > Oceanirhabdus)
Projected from a reference pathway through KEGG orthologs, so not all of it need apply to this organism.
Only part of this genome's gene assignments is listed here.

Reactions:
* Acetoacetyl-CoA => Acetyl-CoA. 2 Acetyl-CoA <=> CoA + Acetoacetyl-CoA (R00238, EC 2.3.1.9). Catalysed by acetyl-CoA C-acetyltransferase: OW730_06875, OW730_16110.
* Enzyme N6-(dihydrolipoyl)lysine => Enzyme N6-(lipoyl)lysine. Enzyme N6-(dihydrolipoyl)lysine + NAD+ <=> Enzyme N6-(lipoyl)lysine + NADH + H+ (R07618, EC 1.8.1.4). Catalysed by dihydrolipoyl dehydrogenase: lpdA (OW730_22385).
* L-Lysine <=> (3S)-3,6-Diaminohexanoate (R00461, EC 5.4.3.2). Catalysed by lysine 2,3-aminomutase: ablA (OW730_07275).
* (3S,5S)-3,5-Diaminohexanoate <=> (S)-5-Amino-3-oxohexanoic acid. (3S,5S)-3,5-Diaminohexanoate + H2O + NAD+ <=> (S)-5-Amino-3-oxohexanoic acid + Ammonia + NADH + H+ (R03349, EC 1.4.1.11). Catalysed by L-erythro-3,5-diaminohexanoate dehydrogenase: OW730_07270.
* L-3-Aminobutyryl-CoA => Crotonoyl-CoA. L-3-Aminobutyryl-CoA <=> Crotonoyl-CoA + Ammonia (R03030, EC 4.3.1.14). Catalysed by 3-aminobutyryl-CoA ammonia-lyase: OW730_07260.
* Acetoacetate + Butanoyl-CoA => Acetoacetyl-CoA. Butanoyl-CoA + Acetoacetate <=> Butanoic acid + Acetoacetyl-CoA (R01365, EC 2.8.3.9). Catalysed by acetate CoA/acetoacetate CoA-transferase alpha subunit: atoD (OW730_11035); acetate CoA/acetoacetate CoA-transferase beta subunit: OW730_11030.
* (2R,5S)-2,5-Diaminohexanoate <=> 2-Amino-5-oxohexanoate. (2R,5S)-2,5-Diaminohexanoate + H2O + NAD+ <=> 2-Amino-5-oxohexanoate + Ammonia + NADH + H+ (R04687, EC 1.4.1.12). Catalysed by 2,4-diaminopentanoate dehydrogenase: ord (OW730_12710).
* (2R,5S)-2,5-Diaminohexanoate <=> 2-Amino-5-oxohexanoate. (2R,5S)-2,5-Diaminohexanoate + H2O + NADP+ <=> 2-Amino-5-oxohexanoate + Ammonia + NADPH + H+ (R04688, EC 1.4.1.12). Catalysed by 2,4-diaminopentanoate dehydrogenase: ord.
* 4-Trimethylammoniobutanal => 4-Trimethylammoniobutanoate. 4-Trimethylammoniobutanal + NAD+ + H2O <=> 4-Trimethylammoniobutanoate + NADH + H+ (R03283, EC 1.2.1.3). Catalysed by aldehyde dehydrogenase (NAD+): OW730_13320.

The pathway described above: Lysine degradation - Oceanirhabdus sp. W0125-5
KEGG pathway ocw00310
Class: Metabolism > Amino acid metabolism
